One subsystem of AGORA2 Staphylococcus xylosus ERR2221122, a genome-scale metabolic model of Staphylococcus xylosus ERR2221122, version 2.01: 7 reactions and 7 genes.

1. N-acetylglutamate synthase, EC 2.3.1.1
   Acetyl-CoA + L-glutamate => N-acetyl-L-glutamate(2-) + Coenzyme A + proton  (cytosol)
   Genes: ERR2221122.contigs.RAST.CDS.1659

2. Acetylornithine deacetylase, reversible, EC 3.5.1.14, 3.5.1.16
   N(2)-acetyl-L-ornithine + Water <=> Acetate + Ornithine  (cytosol)
   Genes: ERR2221122.contigs.RAST.CDS.807 or ERR2221122.contigs.RAST.CDS.825 or ERR2221122.contigs.RAST.CDS.1657

3. ornithine carbamoyltransferase, EC 2.1.3.3
   Carbamoyl phosphate + Ornithine <=> L-citrulline + proton + hydrogenphosphate  (cytosol)
   Genes: ERR2221122.contigs.RAST.CDS.1647

4. N-acetyl-g-glutamyl-phosphate reductase, EC 1.2.1.38
   2-acetamido-5-oxopentanoate + Nicotinamide adenine dinucleotide phosphate + hydrogenphosphate <=> N-acetyl-L-gamma-glutamyl phosphate(3-) + proton + Nicotinamide adenine dinucleotide phosphate - reduced  (cytosol)
   Genes: ERR2221122.contigs.RAST.CDS.1660

5. Arginase, EC 3.5.3.1
   L-arginine + Water => Ornithine + Urea  (cytosol)
   Genes: ERR2221122.contigs.RAST.CDS.354

6. L-Glutamate 5-Semialdehyde Dehydratase (Spontaneous)
   L-Glutamate 5-semialdehyde => 1-Pyrroline-5-carboxylate + Water + proton  (cytosol)

7. Spermidine Synthase, EC 2.5.1.16
   S-Adenosylmethioninamine + Putrescine => 5-Methylthioadenosine + proton + Spermidine  (cytosol)

Genes: ERR2221122.contigs.RAST.CDS.1659, ERR2221122.contigs.RAST.CDS.807, ERR2221122.contigs.RAST.CDS.825, ERR2221122.contigs.RAST.CDS.1657, ERR2221122.contigs.RAST.CDS.1660, ERR2221122.contigs.RAST.CDS.354, ERR2221122.contigs.RAST.CDS.1647

Subsystem: Urea cycle